Pyridoxal 5'-phosphate biosynthesis in Aeromicrobium marinum DSM 15272

Class: Cofactor biosynthesis. Proteins placed by automatic annotation (unreviewed entries).

Member: pyridoxal 5'-phosphate synthase (glutamine hydrolyzing) (EC 4.3.3.6). Genes: pdxS (HMPREF0063_10573, E2S9D3)
  aldehydo-D-ribose 5-phosphate + D-glyceraldehyde 3-phosphate + L-glutamine = pyridoxal 5'-phosphate + L-glutamate + phosphate + 3 H2O + H(+) [RHEA:31507]
Member: pyridoxal 5'-phosphate synthase (glutamine hydrolyzing) (EC 4.3.3.6); glutaminase (EC 3.5.1.2). Genes: pdxT (HMPREF0063_10579, E2S9D9)
  aldehydo-D-ribose 5-phosphate + D-glyceraldehyde 3-phosphate + L-glutamine = pyridoxal 5'-phosphate + L-glutamate + phosphate + 3 H2O + H(+) [RHEA:31507]
  L-glutamine + H2O = L-glutamate + NH4(+) [RHEA:15889]
